Pathway: Cationic antimicrobial peptide (CAMP) resistance - Kocuria sp. KD4
KEGG pathway kod01503
Organism: Kocuria sp. KD4 (Prokaryotes > Bacteria > Actinomycetota > Kocuria)
The steps and any description are KEGG's general ones. This genome's genes are matched to them by orthology.
Class: Human Diseases > Drug resistance: antimicrobial

Cationic antimicrobial peptides (CAMPs) play an important role in host defense against microbial infection and are key components of the innate immune response. These are found among all classes of life ranging from prokaryotes to humans. In addition to the natural peptides, thousands of synthetic variants have been produced. CAMPs weaken the integrity of the bacterial inner and outer membranes and subsequently kill bacterial cells. On the other hand, bacteria have developed a number of mechanisms against CAMPs. These resistance mechanisms include decreased affinity to CAMPs by substitution of anionic cell surface constituents with cationic molecules; biosynthesis and crosslinking of cell envelope components; external trapping mechanisms that bind or neutralize the CAMPs by direct secretion of proteins, or the release of CAMPs binding molecules from the host cell surface; membrane efflux pumps; and production of peptidases.

Genes:
* HBK84_12560: N-acetylmuramoyl-L-alanine amidase [K01448; EC 3.5.1.28]
* HBK84_00080: peptidylprolyl isomerase [K03767; EC 5.2.1.8]
